Pathway: Butanoate metabolism - Rodentibacter haemolyticus
KEGG pathway rhae00650
Organism: Rodentibacter haemolyticus (Prokaryotes > Bacteria > other Gammaproteobacteria > Rodentibacter)
Projected from a reference pathway through KEGG orthologs, so not all of it need apply to this organism.
Only part of this genome's gene assignments is listed here.
Class: Metabolism > Carbohydrate metabolism

Reactions:
  Acetyl-CoA <=> Acetoacetyl-CoA. 2 Acetyl-CoA <=> CoA + Acetoacetyl-CoA (R00238, EC 2.3.1.9). Catalysed by acetyl-CoA C-acetyltransferase: IHV77_11460.
  Acetoacetyl-CoA <=> Acetoacetate. Acetoacetyl-CoA + Acetate <=> Acetoacetate + Acetyl-CoA (R01359, EC 2.8.3.8). Catalysed by acetate CoA/acetoacetate CoA-transferase alpha subunit: atoD (IHV77_11445); acetate CoA/acetoacetate CoA-transferase beta subunit: IHV77_11450.
  Succinate <=> Fumarate. Quinone + Succinate <=> Hydroquinone + Fumarate (R02164, EC 1.3.5.1). Catalysed by succinate dehydrogenase flavoprotein subunit: frdA (IHV77_03325); succinate dehydrogenase iron-sulfur subunit: IHV77_03330; succinate dehydrogenase subunit C: frdC (IHV77_03335); succinate dehydrogenase subunit D: frdD (IHV77_03340).
  Pyruvate => Acetyl-CoA. Acetyl-CoA + Formate <=> CoA + Pyruvate (R00212, EC 2.3.1.54). Catalysed by formate C-acetyltransferase: pflB (IHV77_04620).
  Pyruvate => (S)-2-Acetolactate. (S)-2-Acetolactate + CO2 <=> 2 Pyruvate (R00226, EC 2.2.1.6). Catalysed by acetolactate synthase I/II/III large subunit: IHV77_07220, IHV77_10615; acetolactate synthase I/III small subunit: ilvN (IHV77_10620); acetolactate synthase II small subunit: ilvM (IHV77_07215).
  Butanal => Butanoyl-CoA. Butanal + CoA + NAD+ <=> Butanoyl-CoA + NADH + H+ (R01172, EC 1.2.1.10). Catalysed by acetaldehyde dehydrogenase / alcohol dehydrogenase: adhE (IHV77_05840).
  Butanoyl-CoA <=> Butanoic acid. Butanoyl-CoA + Acetate <=> Butanoic acid + Acetyl-CoA (R01179, EC 2.8.3.8). Catalysed by acetate CoA/acetoacetate CoA-transferase alpha subunit: atoD; acetate CoA/acetoacetate CoA-transferase beta subunit: IHV77_11450.
  Glutaconyl-1-CoA => Crotonoyl-CoA. Glutaconyl-1-CoA <=> Crotonoyl-CoA + CO2 (R03028, EC 1.3.8.6, 7.2.4.5). Catalysed by carboxybiotin decarboxylase: IHV77_05760.
